A KEGG organism pathway
Organism: Pogoniulus pusillus (red-fronted tinkerbird) (Eukaryotes > Animals > Birds > other Telluraves)
Projected from a reference pathway through KEGG orthologs, so not all of it need apply to this organism.
Only part of this genome's gene assignments is listed here.

[Interactions and regulation (reference wiring, genes placed by orthology)]
The complex of IGF1R + INS activates IRS1/IRS2/IRS4.
The complex of IGF1R + INS indirectly activates HRAS group (HRAS, KRAS, NRAS, MRAS, RRAS2).
IRS1/IRS2/IRS4 activates PIK3CB group (PIK3CB, PIK3CA, PIK3CD, PIK3R1, PIK3R3, PIK3R2).
PIK3CB group activates Phosphatidylinositol-3,4,5-trisphosphate by phosphorylation.
Phosphatidylinositol-3,4,5-trisphosphate activates PDPK1.
PDPK1 activates AKT3/AKT1 by phosphorylation.
AKT3/AKT1 inhibits the complex of TSC2 + TSC1 by phosphorylation.
The complex of TSC2 + TSC1 inhibits RHEB.
RHEB activates the complex of RPTOR + DEPTOR/135188569 [DEPTOR] + MTOR + 135174044 [AKT1S1] + MLST8.
The complex of RPTOR + DEPTOR/135188569 [DEPTOR] + MTOR + 135174044 [AKT1S1] + MLST8 activates IGBP1 and RPS6KB2/RPS6KB1.
The complex of RPTOR + DEPTOR/135188569 [DEPTOR] + MTOR + 135174044 [AKT1S1] + MLST8 inhibits ULK1/ULK2 and ATG13 by phosphorylation.
RPS6KB2/RPS6KB1 indirectly inhibits IRS1/IRS2/IRS4.
IGBP1 activates PPP2CB/PPP2CA.
PPP2CB/PPP2CA inhibits ULK1/ULK2 by dephosphorylation.
ULK1/ULK2 activates ATG2B, RB1CC1, ATG13, BECN1 and SMCR8 by phosphorylation.
ULK1/ULK2 activates ATG14.
ULK1/ULK2 binds ATG101.
ATG13 activates ATG9B/ATG9A, ATG14 and VMP1.
ATG13 binds RB1CC1 and ATG101.
RB1CC1 activates ATG16L1.
VMP1 activates BECN1.
BECN1 activates NRBF2 and PIK3C3.
NRBF2 activates PIK3C3.
PIK3C3 activates 1-Phosphatidyl-D-myo-inositol by phosphorylation.
ATG14 activates NRBF2.
ATG14 binds BECN1.
ATG2B binds WIPI1/WIPI2/WDR45B.
WIPI1/WIPI2/WDR45B activates ATG16L1.
HRAS group indirectly activates PDPK1.
HRAS group activates RAF1.
RAF1 activates MAP2K1/MAP2K2 by phosphorylation.
MAP2K1/MAP2K2 activates MAPK1 by phosphorylation.
MAPK1 activates the complex of TSC2 + TSC1 by phosphorylation.
PTEN inhibits Phosphatidylinositol-3,4,5-trisphosphate by dephosphorylation.
DEPTOR/135188569 [DEPTOR] inhibits MTOR.
The complex of TBK1 + TANK activates SMCR8 by phosphorylation.
The complex of C9orf72 + WDR41 + SMCR8 activates RAB8A/RAB39B/RAB42.
RAB8A/RAB39B/RAB42 binds GDP.
RAB8A/RAB39B/RAB42 binds GTP.
RAB8A/RAB39B/RAB42 activates SQSTM1.
RAB1A activates C9orf72.
C9orf72 binds ULK1/ULK2, ATG13 and RB1CC1.
HIF1A indirectly activates DDIT4 and BNIP3.
BNIP3 inhibits RHEB and the complex of BCL2 + BCL2L1.
The complex of BCL2 + BCL2L1 inhibits BECN1.
DDIT4 activates the complex of TSC2 + TSC1.
PRKCD activates MAPK8/MAPK10/MAPK9.
MAPK8/MAPK10/MAPK9 inhibits the complex of BCL2 + BCL2L1 by phosphorylation.
The complex of 135183945 [RRAGA_B] + RRAGD/RRAGC activates the complex of RPTOR + DEPTOR/135188569 [DEPTOR] + MTOR + 135174044 [AKT1S1] + MLST8.
MLST8 binds MTOR.
STK11 activates PRKAA2/PRKAA1 by phosphorylation.
PRKAA2/PRKAA1 activates the complex of TSC2 + TSC1 by phosphorylation.
PRKAA2/PRKAA1 inhibits RPTOR by phosphorylation.
RPTOR binds MTOR.
CAMKK2 activates PRKAA2/PRKAA1 by phosphorylation.
MAP3K7 activates PRKAA2/PRKAA1 by phosphorylation.
PRKACB/135174568 [PKA] inhibits PRKAA2/PRKAA1, ULK1/ULK2, ATG13 and GABARAPL1 group (GABARAPL1, GABARAPL2, MAP1LC3C, MAP1LC3B, MAP1LC3A) by phosphorylation.
PRKACB/135174568 [PKA] activates 135174044 [AKT1S1] by phosphorylation.
135174044 [AKT1S1] inhibits MTOR and RPTOR.
ITPR1 inhibits BECN1.
TRAF6 activates ULK1/ULK2 by ubiquitination.
TP53INP2 activates VMP1 and GABARAPL1 group.
STX17 activates ATG14.
SUPT20H activates ATG9B/ATG9A.
SH3GLB1 activates UVRAG and ATG9B/ATG9A.
UVRAG indirectly inhibits ATG14.
UVRAG activates RUBCN and BECN1.
RUBCN indirectly inhibits PIK3C3.
ERN1/ERN2 indirectly activates MAPK8/MAPK10/MAPK9.
EIF2AK3 phosphorylates EIF2S1.
EIF2AK4 phosphorylates EIF2S1.
DAPK1/DAPK2/DAPK3 activates BECN1 by phosphorylation.
HMGB1 activates BECN1.
PIK3R4 activates PIK3C3.
MTMR4/MTMR3 inhibits 1-Phosphatidyl-1D-myo-inositol 3-phosphate by dephosphorylation.
1-Phosphatidyl-1D-myo-inositol 3-phosphate activates WIPI1/WIPI2/WDR45B and ZFYVE1.
MTMR14 inhibits 1-Phosphatidyl-1D-myo-inositol 3-phosphate by dephosphorylation.
ATG7 activates ATG12 and GABARAPL1 group.
ATG12 binds ATG5.
ATG10 activates ATG12.
ATG16L1 binds the complex of ATG5 + ATG12.
RAB33B activates ATG16L1.
The complex of ATG12 + ATG5 + ATG16L1 activates ATG3.
The complex of ATG12 + ATG5 + ATG16L1 indirectly activates GABARAPL1 group.
ATG3 activates GABARAPL1 group.
PRKCQ indirectly activates GABARAPL1 group.
ATG4C/ATG4A/ATG4B activates GABARAPL1 group.
CFLAR inhibits ATG3.
Phosphatidylethanolamine binds GABARAPL1 group.
GABARAPL1 group binds SQSTM1 group (SQSTM1, NBR1, OPTN, CALCOCO2, TAX1BP1, WDFY3).
SQSTM1 group binds UBA52 group (UBA52, RPS27A, UBC, UBB).
STX17 binds SNAP29.
SNAP29 binds VAMP8.
YKT6 binds SNAP29.
SNAP29 binds STX7.
GABARAPL1 group binds EPG5, PLEKHM1, VPS11 group (VPS11, VPS16, VPS18, VPS33A, VPS39, VPS41), BIRC6 and GORASP1/GORASP2.
EPG5 binds RAB7A/RAB7B.
GORASP1/GORASP2 binds LAMP1/LAMP2.
VPS11 group binds RAB7A/RAB7B.
PLEKHM1 binds RAB7A/RAB7B.

[Genes]
PIK3C3 (135193049): phosphatidylinositol 3-kinase [K00914; EC 2.7.1.137]
PIK3CB (135187065): phosphatidylinositol-4,5-bisphosphate 3-kinase catalytic subunit alpha/beta/delta [K00922; EC 2.7.1.153]
PIK3CA (135187174): phosphatidylinositol-4,5-bisphosphate 3-kinase catalytic subunit alpha/beta/delta [K00922; EC 2.7.1.153]
PIK3CD (135190655): phosphatidylinositol-4,5-bisphosphate 3-kinase catalytic subunit alpha/beta/delta [K00922; EC 2.7.1.153]
PTEN (135176415): phosphatidylinositol-3,4,5-trisphosphate 3-phosphatase and dual-specificity protein phosphatase PTEN [K01110; EC 3.1.3.16, 3.1.3.48, 3.1.3.67]
CTSB (135177043): cathepsin B [K01363; EC 3.4.22.1]
135192309: cathepsin L [K01365; EC 3.4.22.15]
CTSL (135193097): cathepsin L [K01365; EC 3.4.22.15]
CTSD (135185939): cathepsin D [K01379; EC 3.4.23.5]
BCL2 (135184784): apoptosis regulator Bcl-2 [K02161]
PIK3R1 (135173696): phosphoinositide-3-kinase regulatory subunit alpha/beta/delta [K02649]
PIK3R3 (135177530): phosphoinositide-3-kinase regulatory subunit alpha/beta/delta [K02649]
PIK3R2 (135192253): phosphoinositide-3-kinase regulatory subunit alpha/beta/delta [K02649]
HRAS (135185913): GTPase HRas [K02833]
UBA52 (135192158): ubiquitin-large subunit ribosomal protein L40e [K02927]
RPS27A (135176734): ubiquitin-small subunit ribosomal protein S27Ae [K02977]
TRAF6 (135179969): TNF receptor-associated factor 6 [K03175; EC 2.3.2.27]
EIF2S1 (135175642): translation initiation factor 2 subunit 1 [K03237]
135174568: protein kinase A [K04345; EC 2.7.11.11]
PRKACB (135177621): protein kinase A [K04345; EC 2.7.11.11]
RAF1 (135182335): RAF proto-oncogene serine/threonine-protein kinase [K04366; EC 2.7.11.1]
MAP2K1 (135183102): mitogen-activated protein kinase kinase 1 [K04368; EC 2.7.12.2]
MAP2K2 (135192209): mitogen-activated protein kinase kinase 2 [K04369; EC 2.7.12.2]
MAPK1 (135188943): mitogen-activated protein kinase 1/3 [K04371; EC 2.7.11.24]
PPP2CB (135178677): serine/threonine-protein phosphatase 2A catalytic subunit [K04382; EC 3.1.3.16]
PPP2CA (135185442): serine/threonine-protein phosphatase 2A catalytic subunit [K04382; EC 3.1.3.16]
MAP3K7 (135189299): mitogen-activated protein kinase kinase kinase 7 [K04427; EC 2.7.11.25]
MAPK8 (135176115): mitogen-activated protein kinase 8/9/10 (c-Jun N-terminal kinase) [K04440; EC 2.7.11.24]
MAPK10 (135178601): mitogen-activated protein kinase 8/9/10 (c-Jun N-terminal kinase) [K04440; EC 2.7.11.24]
MAPK9 (135185397): mitogen-activated protein kinase 8/9/10 (c-Jun N-terminal kinase) [K04440; EC 2.7.11.24]
AKT3 (135183535): RAC serine/threonine-protein kinase [K04456; EC 2.7.11.1]
AKT1 (135185586): RAC serine/threonine-protein kinase [K04456; EC 2.7.11.1]
INS (135186308): insulin [K04526]
BCL2L1 (135188340): Bcl-2-like 1 (apoptosis regulator Bcl-X) [K04570]
RPS6KB2 (135186049): ribosomal protein S6 kinase beta [K04688; EC 2.7.11.1]
RPS6KB1 (135187262): ribosomal protein S6 kinase beta [K04688; EC 2.7.11.1]
CFLAR (135184631): CASP8 and FADD-like apoptosis regulator [K04724]
ITPR1 (135182276): inositol 1,4,5-triphosphate receptor type 1 [K04958]
IGF1R (135183148): insulin-like growth factor 1 receptor [K05087; EC 2.7.10.1]
TBK1 (135174742): TANK-binding kinase 1 [K05410; EC 2.7.11.10]
PRKCD (135182425): novel protein kinase C delta type [K06068; EC 2.7.11.13]
PDPK1 (135180992): 3-phosphoinositide dependent protein kinase-1 [K06276; EC 2.7.11.1]
LAMP1 (135175500): lysosomal-associated membrane protein 1/2 [K06528]
LAMP2 (135184034): lysosomal-associated membrane protein 1/2 [K06528]
IRS2 (135175522): insulin receptor substrate 2 [K07187]
IRS4 (135184009): insulin receptor substrate 2 [K07187]
PRKAA2 (135177250): 5'-AMP-activated protein kinase, catalytic alpha subunit [K07198; EC 2.7.11.31]
PRKAA1 (135193188): 5'-AMP-activated protein kinase, catalytic alpha subunit [K07198; EC 2.7.11.31]
MTOR (135190568): serine/threonine-protein kinase mTOR [K07203; EC 2.7.11.1]
RPTOR (135179219): regulatory associated protein of mTOR [K07204]
TSC1 (135190308): tuberous sclerosis 1 [K07206]
TSC2 (135180751): tuberous sclerosis 2 [K07207]
RHEB (135185751): Ras homolog enriched in brain [K07208]
STK11 (135192098): serine/threonine-protein kinase 11 [K07298; EC 2.7.11.1]
CAMKK2 (135188897): calcium/calmodulin-dependent protein kinase kinase 2 [K07359; EC 2.7.11.17]
KRAS (135181634): GTPase KRas [K07827]
NRAS (135191551): GTPase NRas [K07828]
RRAS2 (135186171): Ras-related protein R-Ras2 [K07830]
MRAS (135182968): Ras-related protein M-Ras [K07831]
RAB1A (135176837): Ras-related protein Rab-1A [K07874]
RAB7A (135182553): Ras-related protein Rab-7A [K07897; EC 3.6.5.2]
RAB7B (135191329): Ras-related protein Rab-7B [K07898]
RAB8A (135191992): Ras-related protein Rab-8A [K07901]
RAB33B (135178581): Ras-related protein Rab-33B [K07920]
RAB39B (135184015): Ras-related protein Rab-39B [K07925]
RAB42 (135190757): Ras-related protein Rab-39B [K07925]
MLST8 (135180743): target of rapamycin complex subunit LST8 [K08266]
HIF1A (135181680): hypoxia-inducible factor 1 alpha [K08268]
ULK2 (135187665): serine/threonine-protein kinase ULK2 [K08269; EC 2.7.11.1]
DDIT4 (135176202): DNA-damage-inducible transcript 4 [K08270]
ATG13 (135176272): autophagy-related protein 13 [K08331]
PIK3R4 (135187929): phosphoinositide-3-kinase, regulatory subunit 4 [K08333; EC 2.7.11.1]
BECN1 (135191626): beclin [K08334]
ATG12 (135193118): ubiquitin-like protein ATG12 [K08336]
ATG7 (135182346): ubiquitin-like modifier-activating enzyme ATG7 [K08337]
ATG5 (135189643): autophagy-related protein 5 [K08339]
GABARAPL1 (135182114): GABA(A) receptor-associated protein [K08341]
GABARAPL2 (135184458): GABA(A) receptor-associated protein [K08341]
ATG4C (135177272): cysteine protease ATG4 [K08342; EC 3.4.22.-]
ATG4A (135184010): cysteine protease ATG4 [K08342; EC 3.4.22.-]
ATG4B (135186879): cysteine protease ATG4 [K08342; EC 3.4.22.-]
ATG3 (135175305): ubiquitin-like-conjugating enzyme ATG3 [K08343]
STX7 (135189586): syntaxin 7 [K08488]
STX17 (135178821): syntaxin 17 [K08491]
SNAP29 (135188806): synaptosomal-associated protein 29 [K08509]
VAMP8 (135192406): vesicle-associated membrane protein 8 [K08512]
YKT6 (135174069): synaptobrevin homolog YKT6 [K08516]
UBC (135187331): ubiquitin B/C [K08770]
UBB (135188790): ubiquitin B/C [K08770]
DAPK1 (135173734): death-associated protein kinase [K08803; EC 2.7.11.1]
DAPK2 (135182860): death-associated protein kinase [K08803; EC 2.7.11.1]
DAPK3 (135192199): death-associated protein kinase [K08803; EC 2.7.11.1]
ERN1 (135179146): serine/threonine-protein kinase/endoribonuclease IRE1 [K08852; EC 2.7.11.1, 3.1.26.-]
ERN2 (135180674): serine/threonine-protein kinase/endoribonuclease IRE1 [K08852; EC 2.7.11.1, 3.1.26.-]
EIF2AK3 (135179640): eukaryotic translation initiation factor 2-alpha kinase 3 [K08860; EC 2.7.11.1]
MAP1LC3C (135183530): (RefSeq) microtubule-associated proteins 1A\/1B light chain 3C [K10435]
MAP1LC3B (135184381): (RefSeq) microtubule-associated proteins 1A\/1B light chain 3B [K10435]
MAP1LC3A (135188395): (RefSeq) microtubule-associated proteins 1A\/1B light chain 3A [K10435]
BIRC6 (135183580): baculoviral IAP repeat-containing protein 6 (apollon) [K10586; EC 2.3.2.23]
HMGB1 (135190895): high mobility group protein B1 [K10802]
SH3GLB1 (135177642): endophilin-B1 [K11248]
TANK (135186509): TRAF family member-associated NF-kappa-B activator [K12650]
SQSTM1 (135185382): sequestosome 1 [K14381]
BNIP3 (135176330): BCL2/adenovirus E1B 19 kDa protein-interacting protein 3 [K15464]
IRS1 (135180415): insulin receptor substrate 1 [K16172]
135174044: proline-rich AKT1 substrate 1 [K16184]
135183945: Ras-related GTP-binding protein A/B [K16185]
RRAGD (135189275): Ras-related GTP-binding protein C/D [K16186]
RRAGC (135190844): Ras-related GTP-binding protein C/D [K16186]
EIF2AK4 (135177496): eukaryotic translation initiation factor 2-alpha kinase 4 [K16196; EC 2.7.11.1]
RB1CC1 (135189746): RB1-inducible coiled-coil protein 1 [K17589]
ZFYVE1 (135177258): zinc finger FYVE domain-containing protein 1 [K17603]
IGBP1 (135183798): immunoglobulin-binding protein 1 [K17606]
ATG10 (135193159): ubiquitin-like-conjugating enzyme ATG10 [K17888]
ATG14 (135177592): beclin 1-associated autophagy-related key regulator [K17889]
ATG16L1 (135187010): autophagy-related protein 16-1 [K17890]
ATG2B (135174656): autophagy-related protein 2 [K17906]
ATG9B (135185689): autophagy-related protein 9 [K17907]
ATG9A (135186837): autophagy-related protein 9 [K17907]
WIPI1 (135179176): autophagy-related protein 18 [K17908]
WIPI2 (135180844): autophagy-related protein 18 [K17908]
NBR1 (135191618): next to BRCA1 gene 1 protein [K17987]
PRKCQ (135174963): novel protein kinase C theta type [K18052; EC 2.7.11.13]
MTMR4 (135187363): myotubularin-related protein 3/4 [K18082; EC 3.1.3.48, 3.1.3.64, 3.1.3.95]
MTMR3 (135189000): myotubularin-related protein 3/4 [K18082; EC 3.1.3.48, 3.1.3.64, 3.1.3.95]
MTMR14 (135182588): myotubularin-related protein 14 [K18086; EC 3.1.3.64, 3.1.3.95]
RUBCN (135187099): run domain Beclin-1 interacting and cysteine-rich containing protein [K19330]
ATG101 (135174343): autophagy-related protein 101 [K19730]
OPTN (135174940): optineurin [K19946]
VPS11 (135191147): vacuolar protein sorting-associated protein 11 [K20179]
VPS16 (135179443): vacuolar protein sorting-associated protein 16 [K20180]
VPS18 (135176648): vacuolar protein sorting-associated protein 18 [K20181]
VPS33A (135188624): vacuolar protein sorting-associated protein 33A [K20182]
VPS39 (135176896): Vam6/Vps39-like protein vacuolar protein sorting-associated protein 39 [K20183]
VPS41 (135189340): vacuolar protein sorting-associated protein 41 [K20184]
DEPTOR (135181219): DEP domain-containing mTOR-interacting protein [K20402]
135188569: DEP domain-containing mTOR-interacting protein [K20402]
SUPT20H (135191178): transcription factor SPT20 homolog [K21245]
NRBF2 (135176273): nuclear receptor-binding factor 2 [K21246]
TP53INP2 (135188153): tumor protein p53-inducible nuclear protein 2 [K21247]
VMP1 (135187316): vacuole membrane protein 1 [K21248]
UVRAG (135175861): UV radiation resistance-associated gene protein [K21249]
TAX1BP1 (135187940): Tax1-binding protein 1 [K21347]
CALCOCO2 (135191601): calcium-binding and coiled-coil domain-containing protein 2 [K21348]
ULK1 (135188854): serine/threonine-protein kinase ULK1 [K21357; EC 2.7.11.1]
WDFY3 (135178618): WD repeat and FYVE domain-containing protein 3 [K22262]
WDR45B (135179277): WD repeat-containing protein 45 [K22991]
PLEKHM1 (135191908): pleckstrin homology domain-containing family M member 1 [K23282]
C9orf72 (135193229): guanine nucleotide exchange protein C9orf72 [K23609]
WDR41 (135173607): WD repeat-containing protein 41 [K23610]
SMCR8 (135180793): guanine nucleotide exchange protein SMCR8 [K23611]
EPG5 (135173216): ectopic P granules protein 5 [K23883]
GORASP1 (135185770): Golgi reassembly-stacking protein [K26797]
GORASP2 (135185924): Golgi reassembly-stacking protein [K26797]

This pathway is Autophagy - animal - Pogoniulus pusillus (red-fronted tinkerbird).
KEGG pathway ppus04140
Class: Cellular Processes > Transport and catabolism

Autophagy (or macroautophagy) is a cellular catabolic pathway involving in protein degradation, organelle turnover, and non-selective breakdown of cytoplasmic components, which is evolutionarily conserved among eukaryotes and exquisitely regulated. This progress initiates with production of the autophagosome, a double-membrane intracellular structure of reticular origin that engulfs cytoplasmic contents and ultimately fuses with lysosomes for cargo degradation. Autophagy is regulated in response to extra- or intracellular stress and signals such as starvation, growth factor deprivation and ER stress. Constitutive level of autophagy plays an important role in cellular homeostasis and maintains quality control of essential cellular components.
